Glycolysis in Limnovirga soli

Class: Carbohydrate degradation. Proteins placed by automatic annotation (unreviewed entries).

Sub-pathway: D-glyceraldehyde 3-phosphate and glycerone phosphate from D-glucose
Step 2 of 4: glucose-6-phosphate isomerase (EC 5.3.1.9). Genes: pgi (GD597_18745, A0A8J8FMB6)
  alpha-D-glucose 6-phosphate = beta-D-fructose 6-phosphate [RHEA:11816]
Step 3 of 4: 6-phosphofructokinase (EC 2.7.1.11). Genes: pfkA (GD597_05960, A0A8J8FE24)
  beta-D-fructose 6-phosphate + ATP = beta-D-fructose 1,6-bisphosphate + ADP + H(+) [RHEA:16109]
Step 4 of 4: fructose-bisphosphate aldolase (EC 4.1.2.13). Genes: fbaA (GD597_20060, A0A8J8FHK9)
  beta-D-fructose 1,6-bisphosphate = D-glyceraldehyde 3-phosphate + dihydroxyacetone phosphate [RHEA:14729]

Sub-pathway: D-glyceraldehyde 3-phosphate from glycerone phosphate
Step 1 of 1: triose-phosphate isomerase (EC 5.3.1.1). Genes: tpiA (GD597_18890, A0A8J8JYQ7)
  D-glyceraldehyde 3-phosphate = dihydroxyacetone phosphate [RHEA:18585]

Sub-pathway: pyruvate from D-glyceraldehyde 3-phosphate
Step 2 of 5: phosphoglycerate kinase (EC 2.7.2.3). Genes: pgk (GD597_17850, A0A8J8FFU4)
  (2R)-3-phosphoglycerate + ATP = (2R)-3-phospho-glyceroyl phosphate + ADP [RHEA:14801]
Step 3 of 5: phosphoglycerate mutase (2,3-diphosphoglycerate-dependent) (EC 5.4.2.11); phosphoglycerate mutase (2,3-diphosphoglycerate-independent) (EC 5.4.2.12). Genes: gpmI (GD597_01560, A0A8J8FCF6)
  (2R)-2-phosphoglycerate = (2R)-3-phosphoglycerate [RHEA:15901]
Step 4 of 5: phosphopyruvate hydratase (EC 4.2.1.11). Genes: eno (GD597_19760, A0A8J8FHH0)
  (2R)-2-phosphoglycerate = phosphoenolpyruvate + H2O [RHEA:10164]
Step 5 of 5: pyruvate kinase (EC 2.7.1.40). Genes: pyk (GD597_05965, A0A8J8FH65)
  pyruvate + ATP = phosphoenolpyruvate + ADP + H(+) [RHEA:18157]
